One subsystem of Fumigatus_GEM (panAsp-GEM), a genome-scale metabolic model of Aspergillus fumigatus: 22 reactions and 16 genes.
The model file names no subsystems; reactions are grouped by the subsystem or pathway that their identifiers have in BiGG, VMH, KEGG or MetaCyc, so a group may be only a fragment of its pathway.

- L-histidine + 3 S-adenosyl-L-methionine -> hercynine + 3 S-adenosyl-L-homocysteine in the nucleus. S-adenosyl-L-methionine:L-histidine Nalpha-methyltransferase (EC 2.1.1.44), encoded by AFUA_2G15650.
- imidazole acetaldehyde + H2O + NAD(+) -> 4-imidazoleacetate + NADH in the cytoplasm. Imidazole acetaldehyde:NAD+ oxidoreductase (EC 1.2.1.3), encoded by AFUA_2G00720 or AFUA_7G01000 or AFUA_6G11430.
- Ntau-methylhistamine + H2O + oxygen -> 1-Methylimidazole-4-acetaldehyde + H2O2 + NH3 in the cytoplasm. N-Methylhistamine:oxygen oxidoreductase (deaminating) (copper-containing) (EC 1.4.3.4, 1.4.3.22), encoded by AFUA_3G00100.
- 1-Methylimidazole-4-acetaldehyde + H2O + NAD(+) -> 1-Methyl-4-imidazoleacetic acid + NADH in the cytoplasm. 3-Methylimidazole acetaldehyde:NAD+ oxidoreductase (EC 1.2.1.5), encoded by AFUA_4G08600 or AFUA_8G02310.
- 1-Methylimidazole-4-acetaldehyde + H2O + NAD(+) -> 1-Methyl-4-imidazoleacetic acid + NADH in the peroxisome. 3-Methylimidazole acetaldehyde:NAD+ oxidoreductase (EC 1.2.1.5), encoded by AFUA_4G08600 or AFUA_8G02310.
- 1-Methylimidazole-4-acetaldehyde + H2O + NAD(+) -> 1-Methyl-4-imidazoleacetic acid + NADH in the mitochondrion. 3-Methylimidazole acetaldehyde:NAD+ oxidoreductase (EC 1.2.1.5), encoded by AFUA_4G08600 or AFUA_8G02310.
- allantoate + H2O <-> (-)-ureidoglycolate + urea in the cytoplasm. Allantoate amidinohydrolase (EC 3.5.3.4), encoded by AFUA_3G12560.
- ATP + 5-phospho-alpha-D-ribose 1-diphosphate -> 1-(5-phospho-D-ribosyl)-ATP + diphosphate in the cytoplasm. 1-(5-phospho-D-ribosyl)-ATP:diphosphate phospho-alpha-D-ribosyl-transferase (EC 2.4.2.17), encoded by AFUA_7G04500.
- H2O + 1-(5-phospho-D-ribosyl)-ATP -> diphosphate + N1-(5-Phospho-D-ribosyl)-AMP in the cytoplasm. Phosphoribosyl-ATP pyrophosphohydrolase (EC 3.6.1.31), encoded by AFUA_1G14570.
- N1-(5-Phospho-D-ribosyl)-AMP + H2O -> 1-(5-phospho-D-ribosyl)-5-[(5-phospho-D-ribosylamino)methylideneamino]imidazole-4-carboxamide in the cytoplasm. 1-(5-phospho-D-ribosyl)-AMP 1,6-hydrolase (EC 3.5.4.19), encoded by AFUA_1G14570.
- 1-(5-phospho-D-ribosyl)-5-[(5-phospho-D-ribosylamino)methylideneamino]imidazole-4-carboxamide -> 5-[(5-phospho-1-deoxy-D-ribulos-1-ylamino)methylideneamino]-1-(5-phospho-D-ribosyl)imidazole-4-carboxamide in the cytoplasm. N-(5'-phospho-D-ribosylformimino)-5-amino-1- (5''-phospho-D-ribosyl)-4-imidazolecarboxamide ketol-isomerase; 1-(5-phospho-beta-D-ribosyl)-5-[(5-phospho-beta-D-ribosylamino)methylideneamino]imidazole-4-carboxamide aldose-ketose-isomerase (EC 5.3.1.16), encoded by AFUA_5G06160.
- 5-[(5-phospho-1-deoxy-D-ribulos-1-ylamino)methylideneamino]-1-(5-phospho-D-ribosyl)imidazole-4-carboxamide + L-glutamine -> D-erythro-1-(imidazol-4-yl)glycerol 3-phosphate + L-glutamate + 5-amino-1-(5-phospho-D-ribosyl)imidazole-4-carboxamide in the cytoplasm. 5-[(5-phospho-1-deoxy-D-ribulos-1-ylamino)methylideneamino]-1-(5-phospho-beta-D-ribosyl)imidazole-4-carboxamide D-erythro-1-(imidazol-4-yl)glycerol 3-phosphate-lyase (L-glutamine-hydrolysing; 5-amino-1-(5-phospho-beta-D-ribosyl)imidazole-4-carboxamide-forming) (EC 4.3.2.10), encoded by AFUA_2G06230.
- 3-(imidazol-4-yl)-2-oxopropyl phosphate + L-glutamate -> L-histidinol phosphate + 2-oxoglutarate in the cytoplasm. 5-Amino-2-oxopentanoate:2-oxoglutarate aminotransferase (EC 2.6.1.9), encoded by AFUA_1G14090.
- L-histidinol phosphate + H2O -> phosphate + L-histidinol in the cytoplasm. L-histidinol-phosphate phosphohydrolase (EC 3.1.3.15), encoded by AFUA_4G04030.
- L-histidinol + H2O + 2 NAD(+) -> 2 NADH + L-histidine in the cytoplasm. L-histidinol:NAD+ oxidoreductase (EC 1.1.1.23), encoded by AFUA_1G14570 or AFUA_1G17660.
- L-histidine + 3 S-adenosyl-L-methionine -> hercynine + 3 S-adenosyl-L-homocysteine in the cytoplasm. S-adenosyl-L-methionine:L-histidine Nalpha-methyltransferase (EC 2.1.1.44), encoded by AFUA_2G15650.
- L-histidinol + NAD(+) <-> NADH + L-histidinal in the cytoplasm. L-Histidinol:NAD+ oxidoreductase (EC 1.1.1.23), encoded by AFUA_1G14570 or AFUA_1G17660.
- L-histidinal + H2O + NAD(+) -> L-histidine + NADH in the cytoplasm. L-histidinal:NAD+ oxidoreductase (EC 1.1.1.23), encoded by AFUA_1G14570 or AFUA_1G17660.
- L-histidinol + H2O + 2 NAD(+) -> L-histidine + 2 NADH in the mitochondrion. L-histidinol:NAD+ oxidoreductase (EC 1.1.1.23), encoded by AFUA_1G14570 or AFUA_1G17660.
- D-erythro-1-(imidazol-4-yl)glycerol 3-phosphate -> 3-(imidazol-4-yl)-2-oxopropyl phosphate + H2O in the extracellular. D-erythro-1-(Imidazol-4-yl)glycerol 3-phosphate hydro-lyase (EC 4.2.1.19), encoded by AFUA_6G04700.
- L-histidinol + NAD(+) <-> NADH + L-histidinal in the mitochondrion. L-Histidinol:NAD+ oxidoreductase (EC 1.1.1.23), encoded by AFUA_1G14570 or AFUA_1G17660.
- L-histidinal + H2O + NAD(+) -> L-histidine + NADH in the mitochondrion. L-histidinal:NAD+ oxidoreductase (EC 1.1.1.23), encoded by AFUA_1G14570 or AFUA_1G17660.

Subsystem: Histidine metabolism